Organism: Methylocella tundrae. Proteins placed by automatic annotation (unreviewed entries).

Other members. Genes: MPC4_170048 (A0A8B6M3A2)

Pathway: UDP-alpha-D-xylose biosynthesis (nucleotide-sugar biosynthesis) in Methylocella tundrae.
